# Starch and sucrose metabolism - Nelumbo nucifera (sacred lotus)
KEGG pathway nnu00500
Organism: Nelumbo nucifera (sacred lotus) (Eukaryotes > Plants > Eudicots > Lotus family)
Derived from the reference map by orthology, which does not show that the pathway is active here.
Class: Metabolism > Carbohydrate metabolism

Glycogen biosynthesis, glucose-1P => glycogen/starch (module M00854, complete in this genome):
Step 1: D-Glucose 1-phosphate => UDP-glucose. UTP + D-Glucose 1-phosphate <=> Diphosphate + UDP-glucose (R00289, EC 2.7.7.9). Catalysed by UTP--glucose-1-phosphate uridylyltransferase: 104589540, 104590451.
Step 2: UDP-glucose => Amylose. UDP-glucose + Amylose <=> UDP + Amylose (R00292, EC 2.4.1.242). Catalysed by granule-bound starch synthase: GBSS1 (104593836), 104604810.
Step 3: From the substrate of step 1: D-Glucose 1-phosphate => ADP-glucose. ATP + D-Glucose 1-phosphate <=> Diphosphate + ADP-glucose (R00948, EC 2.7.7.27). Catalysed by glucose-1-phosphate adenylyltransferase: 104590674, AGPS1 (104594376), AGPL1 (104595644), APL1 (104596455), 104601823, 104612203.
Step 4: ADP-glucose => Amylose. ADP-glucose + Amylose <=> ADP + Amylose (R02421, EC 2.4.1.21, 2.4.1.242). Catalysed by starch synthase: 104587697, 104589519, 104589752, 104595585, 104597622, 104598114, 104598172, SS1 (104604037), 104610595, 104612665, SS3 (104612797); granule-bound starch synthase: GBSS1, 104604810.
Step 5: Amylose <=> Starch (R02110, EC 2.4.1.18). Catalysed by 1,4-alpha-glucan branching enzyme: 104587877, EMB2729 (104594060), SbeI (104603742).

Glycogen degradation, glycogen => glucose-6P (module M00855, partly present):
Step 1: Starch => D-Glucose 1-phosphate. Starch + Orthophosphate <=> Amylose + D-Glucose 1-phosphate (R02111, EC 2.4.1.1). Catalysed by glycogen phosphorylase: 104589098, PHS2 (104597014), 104597988, 104608246; 4-alpha-glucanotransferase: 104589296, DPE2 (104593644), 104600019.
Step 2: D-Glucose 1-phosphate <=> D-Glucose 6-phosphate (R08639, EC 5.4.2.2). Catalysed by phosphoglucomutase: 104596231, 104603722, 104607342, 104608353.

Further reactions:
* Starch => Maltodextrin. Starch + n H2O <=> (n+1) Maltodextrin (R11261, EC 3.2.1.68). Catalysed by isoamylase: ISA1 (104601598), ISA3 (104604263), DBE1 (104612753).
* D-Glucose => D-Glucose 6-phosphate. ATP + D-Glucose <=> ADP + D-Glucose 6-phosphate (R00299, EC 2.7.1.1). Catalysed by hexokinase: 104589874, HXK2 (104592043), 104604479, HXK3 (104605346), HKL3 (104607580), 104608892, 104608947.
* alpha,alpha-Trehalose => D-Glucose. alpha,alpha-Trehalose + H2O <=> 2 D-Glucose (R00010, EC 3.2.1.28). Catalysed by alpha,alpha-trehalase: TRE1 (104604736).
* D-Glucose 6-phosphate <=> D-Fructose 6-phosphate (R00771, EC 5.3.1.9). Catalysed by glucose-6-phosphate isomerase: 104595713, 104601885, 104603808, 104608602.
* UDP-glucose + D-Glucose 6-phosphate => alpha,alpha'-Trehalose 6-phosphate. UDP-glucose + alpha-D-Glucose 6-phosphate <=> UDP + alpha,alpha'-Trehalose 6-phosphate (R02737, EC 2.4.1.15). Catalysed by trehalose 6-phosphate synthase/phosphatase: TPS7 (104586565), 104588804, 104593242, 104605340, 104607308, 104607905, 104608406, 104608984, 104611481, 104611492, 104612356.
* alpha,alpha'-Trehalose 6-phosphate => alpha,alpha-Trehalose. alpha,alpha'-Trehalose 6-phosphate + H2O <=> alpha,alpha-Trehalose + Orthophosphate (R02778, EC 3.1.3.12). Catalysed by trehalose 6-phosphate phosphatase: 104598574, 104600120, 104600347, 104602297, 104605952; trehalose 6-phosphate synthase/phosphatase: TPS7, 104588804, 104593242, 104605340, 104607308, 104607905, 104608406, 104608984, 104611481, 104611492, 104612356.
* Cellobiose => D-Glucose. Cellobiose + H2O <=> 2 D-Glucose (R00306, EC 3.2.1.21). Catalysed by beta-glucosidase: 104598853, 104598958, 104603497, BGLU41 (104604959); beta-glucosidase: 104594813, 104596995, 104604111, 104613042; beta-glucosidase: 104587780, 104588903, 104589178, 104597509, BGLU47 (104604855), 104609066, 104609759.
* Cellulose => Cellodextrin. Cellulose + H2O <=> Cellulose + Cellodextrin (R11307, EC 3.2.1.4). Catalysed by endoglucanase: 104588077, 104598715, 104598896, 104600255, 104600374, GH9A4 (104600557), 104602036, 104602272, 104602407, 104602701, 104603995, 104604131, 104606205, 104607353, 104607523, 104612176.
* Cellodextrin => Cellobiose + D-Glucose. Cellodextrin + (n-2) H2O <=> (n-2) D-Glucose + Cellobiose (R02887, EC 3.2.1.21). Catalysed by beta-glucosidase: 104598853, 104598958, 104603497, BGLU41; beta-glucosidase: 104594813, 104596995, 104604111, 104613042; beta-glucosidase: 104587780, 104588903, 104589178, 104597509, BGLU47, 104609066, 104609759.
* Cellodextrin <=> Cellobiose (R11308, EC 3.2.1.4). Catalysed by endoglucanase: 104588077, 104598715, 104598896, 104600255, 104600374, GH9A4, 104602036, 104602272, 104602407, 104602701, 104603995, 104604131, 104606205, 104607353, 104607523, 104612176.
* ADP-glucose => D-Glucose 1-phosphate. ADP-glucose + H2O <=> AMP + D-Glucose 1-phosphate (R00951, EC 3.6.1.21). Catalysed by ADP-sugar diphosphatase: NUDX14 (104590946).
* Starch <=> Dextrin + Maltose (R02112, EC 3.2.1.1, 3.2.1.2). Catalysed by alpha-amylase: 104586740, 104596849, 104598963, AMY2 (104603695); beta-amylase: 104586384, 104590180, 104596060, 104602103, 104602716, 104604929, CT-BMY (104609848), BMY2 (104610318).
* Maltose => D-Glucose. Maltose + H2O <=> 2 D-Glucose (R00028, EC 3.2.1.20). Catalysed by alpha-glucosidase: 104598340.
* Maltose => D-Glucose + Amylose. Amylose + n D-Glucose <=> n Maltose (R05196, EC 2.4.1.25). Catalysed by 4-alpha-glucanotransferase: 104589296, DPE2, 104600019.
* Maltodextrin => Maltose. Maltodextrin + H2O <=> Maltose (R11262, EC 3.2.1.1, 3.2.1.2). Catalysed by alpha-amylase: 104586740, 104596849, 104598963, AMY2; beta-amylase: 104586384, 104590180, 104596060, 104602103, 104602716, 104604929, CT-BMY, BMY2.
* UDP-glucose => D-Glucose 1-phosphate. UDP-glucose + H2O <=> UMP + D-Glucose 1-phosphate (R00287, EC 3.6.1.9). Catalysed by ectonucleotide pyrophosphatase/phosphodiesterase family member 1/3: 104600744.
* UDP-glucose => Sucrose 6'-phosphate. UDP-glucose + D-Fructose 6-phosphate <=> UDP + Sucrose 6'-phosphate (R00766, EC 2.4.1.14). Catalysed by sucrose-phosphate synthase: 104586143, 104590896, 104592518, ATSPS4F (104593975), 104602206.
* Sucrose 6'-phosphate => Sucrose. Sucrose 6'-phosphate + H2O <=> Sucrose + Orthophosphate (R00805, EC 3.1.3.24). Catalysed by sucrose-6-phosphatase: 104605199.
* Sucrose => D-Glucose + D-Fructose. Sucrose + H2O <=> D-Fructose + D-Glucose (R00801, EC 3.2.1.20, 3.2.1.26). Catalysed by alpha-glucosidase: 104598340; beta-fructofuranosidase: 104589100, 104598577, 104598711, 104598713, 104600692, 104602296, 104607641.
* D-Fructose => D-Fructose 6-phosphate. ATP + D-Fructose <=> ADP + D-Fructose 6-phosphate (R00760, EC 2.7.1.1, 2.7.1.4). Catalysed by hexokinase: 104589874, HXK2, 104604479, HXK3, HKL3, 104608892, 104608947; fructokinase: 104593917, 104596223, 104600730, 104605215.
* D-Fructose + UDP-glucose => Sucrose. UDP-glucose + D-Fructose <=> UDP + Sucrose (R00806, EC 2.4.1.13). Catalysed by sucrose synthase: 104590476, 104598894, 104606206, 104606968, 104607856.
* Sucrose 6-phosphate => D-Fructose + D-Glucose 6-phosphate. Sucrose 6-phosphate + H2O <=> D-Fructose + D-Glucose 6-phosphate (R03921, EC 3.2.1.26). Catalysed by beta-fructofuranosidase: 104589100, 104598577, 104598711, 104598713, 104600692, 104602296, 104607641.
* 1,3-beta-D-Glucan => D-Glucose. 1,3-beta-D-Glucan + H2O <=> D-Glucose + 1,3-beta-D-Glucan (R00308, EC 3.2.1.39). Catalysed by glucan endo-1,3-beta-glucosidase 1/2/3: 104588315, 104604884, 104607366, 104612771; glucan endo-1,3-beta-glucosidase 4: 104597635, 104611111; glucan endo-1,3-beta-glucosidase 5/6: 104593833, 104612654.
* beta-D-Glucoside => D-Glucose. beta-D-Glucoside + H2O <=> D-Glucose + ROH (R03527, EC 3.2.1.21). Catalysed by beta-glucosidase: 104598853, 104598958, 104603497, BGLU41; beta-glucosidase: 104594813, 104596995, 104604111, 104613042; beta-glucosidase: 104587780, 104588903, 104589178, 104597509, BGLU47, 104609066, 104609759.

Compounds on the reference map, across all species:
UDP-glucose; D-Glucose; D-Fructose 6-phosphate; Sucrose; D-Glucose 6-phosphate; D-Fructose; D-Glucose 1-phosphate; Cellobiose; Maltose; Isomaltose; Starch; Dextran; GDP-glucose; ADP-glucose; CDP-glucose; beta-D-Glucose 1-phosphate; alpha,alpha'-Trehalose 6-phosphate; Amylose; Dextrin; Cellulose; beta-D-Glucoside; 1,3-beta-D-Glucan; Cyclomaltodextrin; alpha,alpha-Trehalose; alpha-D-Glucose 1,6-bisphosphate; Levanbiose; Cellodextrin; Maltodextrin; Sucrose 6'-phosphate; Maltose 6'-phosphate; (2,1-beta-D-Fructosyl)n; 6-Phospho-beta-D-glucosyl-(1,4)-D-glucose; 3-Ketosucrose; Levan; 1-alpha-D-[(1->4)-alpha-D-Glucosyl](n-1)-alpha-D-glucopyranoside; Sucrose 6-phosphate; alpha-Maltose 1-phosphate

Modules complete in this genome:
* Glycogen biosynthesis, glucose-1P => glycogen/starch (M00854)

Related pathways:
* Glycolysis / Gluconeogenesis; Amino sugar and nucleotide sugar metabolism
